Threonine and Lysine Metabolism in Mycobacterium doricum DSM 44339
Subsystem of EMBL GEMs Mycobacterium doricum DSM 44339, a genome-scale metabolic model of Mycobacterium doricum DSM 44339. It holds 14 reactions and 17 genes.
The model file names no subsystems; reactions are grouped by the subsystem or pathway that their identifiers have in BiGG, VMH, KEGG or MetaCyc, so a group may be only a fragment of its pathway.

1. Aspartate kinase (ASPK), EC 2.7.2.4
   L-Aspartate + ATP ⇌ 4-Phospho-L-aspartate + ADP  (cytosol)
   Genes: WP_085191897.1

2. Aspartate-semialdehyde dehydrogenase (ASAD), EC 1.2.1.11
   L-Aspartate 4-semialdehyde + NADP+ + Phosphate ⇌ 4-Phospho-L-aspartate + H+ + NADPH  (cytosol)
   Genes: WP_085191895.1

3. L-allo-threonine dehydrogenase (ATHRDHr), EC 1.1.1.381
   L-Allo-threonine + NADP+ ⇌ L-2-Amino-3-oxobutanoate + H+ + NADPH  (cytosol)
   Genes: WP_085192206.1 or WP_085192494.1

4. Homoserine dehydrogenase (NADPH) (HSDy), EC 1.1.1.3
   L-Homoserine + NADP+ ⇌ L-Aspartate 4-semialdehyde + H+ + NADPH  (cytosol)
   Genes: WP_085188629.1

5. Dihydrodipicolinate synthase (DHDPS)
   L-Aspartate 4-semialdehyde + Pyruvate → 2,3-Dihydrodipicolinate + H+ + 2 H2O  (cytosol)
   Genes: WP_085191005.1

6. Dihydrodipicolinate reductase (NADPH) (DHDPRy), EC 1.3.1.26
   2,3-Dihydrodipicolinate + H+ + NADPH → NADP+ + 2,3,4,5-Tetrahydrodipicolinate  (cytosol)
   Genes: WP_085191018.1

7. Tetrahydrodipicolinate succinylase (THDPS), EC 2.3.1.117
   H2O + Succinyl-CoA + 2,3,4,5-Tetrahydrodipicolinate → CoA + N-Succinyl-2-L-amino-6-oxoheptanedioate  (cytosol)
   Genes: WP_085189266.1

8. Succinyldiaminopimelate transaminase (SDPTA), EC 2.6.1.17
   2-Oxoglutarate + N-Succinyl-LL-2,6-diaminoheptanedioate ⇌ L-Glutamate + N-Succinyl-2-L-amino-6-oxoheptanedioate  (cytosol)
   Genes: WP_085188530.1 or WP_085189277.1

9. Homoserine kinase (HSK), EC 2.7.1.39
   ATP + L-Homoserine → ADP + H+ + O-Phospho-L-homoserine  (cytosol)
   Genes: WP_085188661.1

10. Threonine synthase (THRS), EC 4.2.3.1
   H2O + O-Phospho-L-homoserine → Phosphate + L-Threonine  (cytosol)
   Genes: WP_085188631.1

11. Succinyl-diaminopimelate desuccinylase (SDPDS), EC 3.5.1.18
   H2O + N-Succinyl-LL-2,6-diaminoheptanedioate → LL-2,6-Diaminoheptanedioate + Succinate  (cytosol)
   Genes: WP_085187911.1 or WP_085189264.1

12. Diaminopimelate epimerase (DAPE), EC 5.1.1.7
   LL-2,6-Diaminoheptanedioate ⇌ Meso-2,6-Diaminoheptanedioate  (cytosol)
   Genes: WP_085190942.1

13. Diaminopimelate decarboxylase (DAPDC), EC 4.1.1.20
   Meso-2,6-Diaminoheptanedioate + H+ → CO2 + L-Lysine  (cytosol)
   Genes: WP_085188627.1

14. Lysine decarboxylase (LYSDC), EC 4.1.1.18
   H+ + L-Lysine → 1,5-Diaminopentane + CO2  (cytosol)
   Genes: WP_085187040.1